Peptidoglycan biosynthesis in Mannheimia bovis

Class: Cell wall biogenesis. Proteins placed by automatic annotation (unreviewed entries).

Member: D-alanine--D-alanine ligase (EC 6.3.2.4). Genes: ddl (ICJ55_00365, A0A7H1C2P2)
  2 D-alanine + ATP = D-alanyl-D-alanine + ADP + phosphate + H(+) [RHEA:11224]
Member: UDP-N-acetylmuramate dehydrogenase (EC 1.3.1.98). Genes: murB (ICJ55_03240, A0A7H1C468)
  UDP-N-acetyl-alpha-D-muramate + NADP(+) = UDP-N-acetyl-3-O-(1-carboxyvinyl)-alpha-D-glucosamine + NADPH + H(+) [RHEA:12248]
Member: glutamate racemase (EC 5.1.1.3). Genes: murI (ICJ55_02355, A0A7H1C3R5)
  L-glutamate = D-glutamate [RHEA:12813]
Member: UDP-N-acetylmuramoyl-L-alanine--D-glutamate ligase (EC 6.3.2.9). Genes: murD (ICJ55_00385, A0A7H1C2P6)
  UDP-N-acetyl-alpha-D-muramoyl-L-alanine + D-glutamate + ATP = UDP-N-acetyl-alpha-D-muramoyl-L-alanyl-D-glutamate + ADP + phosphate + H(+) [RHEA:16429]
Member: UDP-N-acetylglucosamine 1-carboxyvinyltransferase (EC 2.5.1.7). Genes: murA (ICJ55_04710, A0A7H1C4X7)
  phosphoenolpyruvate + UDP-N-acetyl-alpha-D-glucosamine = UDP-N-acetyl-3-O-(1-carboxyvinyl)-alpha-D-glucosamine + phosphate [RHEA:18681]
Member: UDP-N-acetylmuramate--L-alanine ligase (EC 6.3.2.8). Genes: murC (ICJ55_00370, A0A7H1C2P3)
  UDP-N-acetyl-alpha-D-muramate + L-alanine + ATP = UDP-N-acetyl-alpha-D-muramoyl-L-alanine + ADP + phosphate + H(+) [RHEA:23372]
Member: UDP-N-acetylmuramoyl-L-alanyl-D-glutamate--2,6-diaminopimelate ligase (EC 6.3.2.13). Genes: murE (ICJ55_00400, A0A7H1C2P9)
  UDP-N-acetyl-alpha-D-muramoyl-L-alanyl-D-glutamate + meso-2,6-diaminopimelate + ATP = UDP-N-acetyl-alpha-D-muramoyl-L-alanyl-gamma-D-glutamyl-meso-2,6-diaminopimelate + ADP + phosphate + H(+) [RHEA:23676]
Member: peptidoglycan glycosyltransferase (EC 2.4.99.28). Genes: mtgA (ICJ55_08580, A0A7H1C1D9), ICJ55_09995 (A0A7H1C257), ftsW (ICJ55_00380, A0A7H1C2P5), rodA (ICJ55_02495, A0A7H1C3T4), mrcB (ICJ55_03735, A0A7H1C4F2)
  [GlcNAc-(1->4)-Mur2Ac(oyl-L-Ala-gamma-D-Glu-L-Lys-D-Ala-D-Ala)](n)-di-trans,octa-cis-undecaprenyl diphosphate + beta-D-GlcNAc-(1->4)-Mur2Ac(oyl-L-Ala-gamma-D-Glu-L-Lys-D-Ala-D-Ala)-di-trans,octa-cis-undecaprenyl diphosphate = [GlcNAc-(1->4)-Mur2Ac(oyl-L-Ala-gamma-D-Glu-L-Lys-D-Ala-D-Ala)](n+1)-di-trans,octa-cis-undecaprenyl diphosphate + di-trans,octa-cis-undecaprenyl diphosphate + H(+) [RHEA:23708]
Member: UDP-N-acetylmuramoyl-tripeptide--D-alanyl-D-alanine ligase (EC 6.3.2.10). Genes: murF (ICJ55_00395, A0A7H1C2P8)
  D-alanyl-D-alanine + UDP-N-acetyl-alpha-D-muramoyl-L-alanyl-gamma-D-glutamyl-meso-2,6-diaminopimelate + ATP = UDP-N-acetyl-alpha-D-muramoyl-L-alanyl-gamma-D-glutamyl-meso-2,6-diaminopimeloyl-D-alanyl-D-alanine + ADP + phosphate + H(+) [RHEA:28374]
Member: phospho-N-acetylmuramoyl-pentapeptide-transferase (EC 2.7.8.13). Genes: mraY (ICJ55_00390, A0A7H1C2P7)
  UDP-N-acetyl-alpha-D-muramoyl-L-alanyl-gamma-D-glutamyl-meso-2,6-diaminopimeloyl-D-alanyl-D-alanine + di-trans,octa-cis-undecaprenyl phosphate = di-trans,octa-cis-undecaprenyl diphospho-N-acetyl-alpha-D-muramoyl-L-alanyl-D-glutamyl-meso-2,6-diaminopimeloyl-D-alanyl-D-alanine + UMP [RHEA:28386]
Member: undecaprenyldiphospho-muramoylpentapeptide beta-N-acetylglucosaminyltransferase (EC 2.4.1.227). Genes: murG (ICJ55_00375, A0A7H1C2P4)
  di-trans,octa-cis-undecaprenyl diphospho-N-acetyl-alpha-D-muramoyl-L-alanyl-D-glutamyl-meso-2,6-diaminopimeloyl-D-alanyl-D-alanine + UDP-N-acetyl-alpha-D-glucosamine = di-trans,octa-cis-undecaprenyl diphospho-[N-acetyl-alpha-D-glucosaminyl-(1->4)]-N-acetyl-alpha-D-muramoyl-L-alanyl-D-glutamyl-meso-2,6-diaminopimeloyl-D-alanyl-D-alanine + UDP + H(+) [RHEA:31227]
Other members. Genes: ftsI (ICJ55_00405, A0A7H1C2Q0), mrdA (ICJ55_02490, A0A7H1C3T3), ICJ55_02505 (A0A7H1C3T6), murJ (ICJ55_02580, A0A7H1C3V1), ICJ55_00155 (A0A7H1C5B8), ICJ55_06335 (A0A7H1C5F5)
